Biosynthesis of various plant secondary metabolites - Tessaracoccus aquimaris
KEGG pathway tes00999
Organism: Tessaracoccus aquimaris (Prokaryotes > Bacteria > Actinomycetota > Tessaracoccus)
The steps and any description are KEGG's general ones. This genome's genes are matched to them by orthology.
Class: Metabolism > Biosynthesis of other secondary metabolites

Reactions:
- L-Methionine => S-Adenosyl-L-methionine. Orthophosphate + Diphosphate + S-Adenosyl-L-methionine <=> ATP + L-Methionine + H2O (R00177, EC 2.5.1.6). Catalysed by S-adenosylmethionine synthetase: BW730_05980.
- cis-beta-D-Glucosyl-2-hydroxycinnamate => cis-2-Hydroxycinnamate. cis-beta-D-Glucosyl-2-hydroxycinnamate + H2O <=> cis-2-Hydroxycinnamate + D-Glucose (R04998, EC 3.2.1.21). Catalysed by beta-glucosidase: BW730_08810, BW730_11440, BW730_12840, BW730_12845; beta-glucosidase: BW730_01520, BW730_08435, BW730_11445.
